A KEGG organism pathway
Organism: Neisseria animalis (Prokaryotes > Bacteria > Betaproteobacteria > Neisseria)
Derived from the reference map by orthology, which does not show that the pathway is active here.

Reaction sequence 1:
(1) Phosphoenolpyruvate + CO2 => Oxaloacetate. Orthophosphate + Oxaloacetate <=> H2O + Phosphoenolpyruvate + CO2 (R00345, EC 4.1.1.31). Catalysed by phosphoenolpyruvate carboxylase: D0T90_01975.
(2) Oxaloacetate => (S)-Malate. (S)-Malate + NAD+ <=> Oxaloacetate + NADH + H+ (R00342, EC 1.1.1.37). Catalysed by malate dehydrogenase: D0T90_01030.

Reaction sequence 2 (genes listed for only part of it):
(1) CO2 + D-Ribulose 1,5-bisphosphate => 3-Phospho-D-glycerate. Reaction R00024. No gene is listed for this step.
(2) 3-Phospho-D-glycerate => 3-Phospho-D-glyceroyl phosphate. ATP + 3-Phospho-D-glycerate <=> ADP + 3-Phospho-D-glyceroyl phosphate (R01512, EC 2.7.2.3). Catalysed by phosphoglycerate kinase: D0T90_05155.
(3) 3-Phospho-D-glyceroyl phosphate => D-Glyceraldehyde 3-phosphate. D-Glyceraldehyde 3-phosphate + Orthophosphate + NAD+ <=> 3-Phospho-D-glyceroyl phosphate + NADH + H+ (R01061, EC 1.2.1.12). Catalysed by glyceraldehyde 3-phosphate dehydrogenase (phosphorylating): gap (D0T90_01700), gap (D0T90_04775).
(4) D-Glyceraldehyde 3-phosphate <=> Glycerone phosphate (R01015, EC 5.3.1.1). Catalysed by triosephosphate isomerase (TIM): D0T90_06115.
(5) D-Glyceraldehyde 3-phosphate + Glycerone phosphate => D-Fructose 1,6-bisphosphate. D-Fructose 1,6-bisphosphate <=> Glycerone phosphate + D-Glyceraldehyde 3-phosphate (R01068, EC 4.1.2.13). Catalysed by fructose-bisphosphate aldolase, class II: D0T90_03350.
(6) D-Fructose 1,6-bisphosphate => D-Fructose 6-phosphate. D-Fructose 1,6-bisphosphate + H2O <=> D-Fructose 6-phosphate + Orthophosphate (R00762, EC 3.1.3.11). Catalysed by fructose-1,6-bisphosphatase I: D0T90_07695.
(7) D-Fructose 6-phosphate + D-Glyceraldehyde 3-phosphate <=> D-Erythrose 4-phosphate + D-Xylulose 5-phosphate (R01067, EC 2.2.1.1). Catalysed by transketolase: tkt (D0T90_00315).
(8) D-Erythrose 4-phosphate + Glycerone phosphate => Sedoheptulose 1,7-bisphosphate. Sedoheptulose 1,7-bisphosphate <=> Glycerone phosphate + D-Erythrose 4-phosphate (R01829, EC 4.1.2.13). Catalysed by fructose-bisphosphate aldolase, class II: D0T90_03350.
(9) From the product of step 7: D-Erythrose 4-phosphate + D-Fructose 6-phosphate => Sedoheptulose 7-phosphate + D-Glyceraldehyde 3-phosphate. Sedoheptulose 7-phosphate + D-Glyceraldehyde 3-phosphate <=> D-Erythrose 4-phosphate + D-Fructose 6-phosphate (R08575, EC 2.2.1.2). Catalysed by transaldolase: tal (D0T90_03840).
(10) From the product of step 8: Sedoheptulose 1,7-bisphosphate => Sedoheptulose 7-phosphate. Reaction R01845. No gene is listed for this step.
(11) Sedoheptulose 7-phosphate + D-Glyceraldehyde 3-phosphate <=> D-Ribose 5-phosphate + D-Xylulose 5-phosphate (R01641, EC 2.2.1.1). Catalysed by transketolase: tkt.
(12) D-Ribose 5-phosphate <=> D-Ribulose 5-phosphate (R01056, EC 5.3.1.6). Catalysed by ribose 5-phosphate isomerase A: rpiA (D0T90_09425).
(13) From the product of step 11: D-Xylulose 5-phosphate => D-Ribulose 5-phosphate. D-Ribulose 5-phosphate <=> D-Xylulose 5-phosphate (R01529, EC 5.1.3.1). Catalysed by ribulose-phosphate 3-epimerase: D0T90_08910.
(14) D-Ribulose 5-phosphate => D-Ribulose 1,5-bisphosphate. Reaction R01523. No gene is listed for this step.

Further reactions:
(S)-Malate <=> Pyruvate + CO2. (S)-Malate + NADP+ <=> Pyruvate + CO2 + NADPH + H+ (R00216, EC 1.1.1.40). Catalysed by malate dehydrogenase (oxaloacetate-decarboxylating)(NADP+): D0T90_09005.

This pathway is Carbon fixation in photosynthetic organisms - Neisseria animalis.
KEGG pathway naq00710
Class: Metabolism > Energy metabolism

Modules complete in this genome:
CAM (Crassulacean acid metabolism), dark (M00168)
